Lactiplantibacillus plantarum SRCM100438

Carbohydrate-active enzymes of this genome, by CAZy family (locus or protein name [GenBank protein]).
Taxonomy ID: 1590
Lineage: cellular organisms; Bacteria; Bacillati; Bacillota; Bacilli; Lactobacillales; Lactobacillaceae; Lactiplantibacillus
Glycoside Hydrolases (GH) in 54 proteins; GlycosylTransferases (GT) in 42 proteins; Carbohydrate Esterases (CE) in 1 proteins; Auxiliary Activitys (AA) in 1 proteins; Carbohydrate-Binding Modules (CBM) in 12 proteins

GH1
  C7M31_01664 (Bgla_4) [QHM22191.1]
  C7M31_00557 (Bgla_2) [QHM21093.1]
  C7M31_01132 (Bglh_2) [QHM21660.1]
  C7M31_01210 (GmuD) [QHM21738.1]
  C7M31_01129 (Bglh_1) [QHM21657.1]
  C7M31_00741 (BglC) [QHM21273.1]
  C7M31_01133 (Bglh_3) [QHM21661.1]
  C7M31_02440 (Bglh_4) [QHM22927.1]
  C7M31_00840 (Bgla_3) [QHM21372.1]
  C7M31_00556 (Bgla_1) [QHM21092.1]
GH2
  C7M31_01102 (LacL) [QHM21630.1]
GH4
  C7M31_01202 (Sima_1) [QHM21730.1]
  C7M31_01206 (Sima_2) [QHM21734.1]
GH13
  C7M31_00910 (Mall_2) [QHM21442.1]
  C7M31_01415 (Mall_5) [QHM21942.1]
  C7M31_00267 (Mall_1) [QHM20806.1]
  C7M31_01221 (Mall_4) [QHM21749.1]
  C7M31_01286 (ApU) [QHM21814.1]
  C7M31_01499 (TreA) [QHM22026.1]
  C7M31_01433 (Mall_7) [QHM21960.1]
  C7M31_01209 (Mall_3) [QHM21737.1]
  C7M31_01420 (AmyB) [QHM21947.1]
  C7M31_01430 (Mall_6) [QHM21957.1]
GH20
  C7M31_01225 [QHM21753.1]
GH25
  C7M31_00807 [QHM21339.1]
  C7M31_00587 [QHM21119.1]
  C7M31_02760 [QHM23246.1]
  C7M31_02217 (AcM) [QHM22725.1]
GH25+CBM50
  C7M31_03009 [QHM23494.1]
GH31
  C7M31_01139 [QHM21667.1]
GH32
  C7M31_01428 (ScrB) [QHM21955.1]
GH36
  C7M31_01426 (Agask_2) [QHM21953.1]
  C7M31_01104 (Agask_1) [QHM21632.1]
GH38
  C7M31_01212 (MngB) [QHM21740.1]
GH42
  C7M31_01089 (GanA) [QHM21617.1]
GH65
  C7M31_01290 (TrepP) [QHM21818.1]
  C7M31_02729 (Malp_5) [QHM23215.1]
  C7M31_01422 (Malp_4) [QHM21949.1]
  C7M31_01136 (Trep_1) [QHM21664.1]
GH73
  C7M31_00442 (Lytg_1) [QHM20978.1]
  C7M31_02200 (Lytg_2) [QHM22708.1]
GH78
  C7M31_01091 [QHM21619.1]
  C7M31_01093 [QHM21621.1]
GH85+CBM32
  C7M31_01423 [QHM21950.1]
GH92
  C7M31_01215 [QHM21743.1]
GH125
  C7M31_01213 [QHM21741.1]
GH170
  C7M31_00547 [QHM21083.1]
  C7M31_01128 [QHM21656.1]
  C7M31_01486 [QHM22013.1]
GHnc
  C7M31_03017 (Iap_3) [QHM23502.1]
GT2
  C7M31_02256 (Wbnj_2) [QHM22763.1]
  C7M31_03000 [QHM23486.1]
  C7M31_02284 (Glft2) [QHM22791.1]
  C7M31_02555 (Pgac_2) [QHM23042.1]
  C7M31_01639 (SunS) [QHM22166.1]
  C7M31_02285 [QHM22792.1]
  C7M31_02471 (YkoT) [QHM22958.1]
  C7M31_02757 (Epsh_3) [QHM23243.1]
  C7M31_02812 [QHM23298.1]
  C7M31_00083 (Pgac_1) [QHM20647.1]
  C7M31_00500 (IcaA) [QHM21036.1]
  C7M31_00561 (Epsh_1) [QHM21097.1]
  C7M31_02240 (Epsh_2) [QHM22747.1]
  C7M31_00047 (Wbnj_1) [QHM20611.1]
GT4
  C7M31_00455 (PglH) [QHM20991.1]
  C7M31_02372 (Gtf1_3) [QHM22863.1]
  C7M31_00049 (EpsF) [QHM20613.1]
  C7M31_00050 (Wbnh_1) [QHM20614.1]
  C7M31_02365 (Tage_2) [QHM22856.1]
  C7M31_02371 (Tage_3) [QHM22862.1]
  C7M31_00610 (Gtf1_1) [QHM21142.1]
  C7M31_02254 [QHM22761.1]
  C7M31_01505 (Tagf_2) [QHM22032.1]
  C7M31_02332 [QHM22839.1]
  C7M31_02253 (Wbnh_2) [QHM22760.1]
  C7M31_00339 (Tage_1) [QHM20876.1]
  C7M31_02333 (CpoA) [QHM22840.1]
  C7M31_00611 (Gtf1_2) [QHM21143.1]
GT5
  C7M31_01284 (GlgA) [QHM21812.1]
GT26
  C7M31_01767 (TagA) [QHM22285.1]
GT28
  C7M31_00125 (MurG) [QHM20689.1]
GT35
  C7M31_01285 (GlgP) [QHM21813.1]
GT51
  C7M31_02450 (PbpF) [QHM22937.1]
  C7M31_02748 (PonA) [QHM23234.1]
GT111
  C7M31_02239 [QHM22746.1]
  C7M31_02292 [QHM22799.1]
GT113
  C7M31_02242 (WbbI) [QHM22749.1]
GT119
  C7M31_00081 (FtsW) [QHM20645.1]
  C7M31_00288 (Roda_1) [QHM20827.1]
  C7M31_03005 (Roda_2) [QHM23491.1]
GT125
  C7M31_02289 [QHM22796.1]
GT131
  C7M31_02243 [QHM22750.1]
CE9
  C7M31_01765 (NagA) [QHM22283.1]
AA10
  C7M31_02703 (GbpA) [QHM23189.1]
CBM34+GH13
  C7M31_00538 (BbmA) [QHM21074.1]
CBM48+GH13
  C7M31_01281 (GlgB) [QHM21809.1]
CBM50
  C7M31_00613 (LytN) [QHM21145.1]
  C7M31_02855 [QHM23341.1]
  C7M31_01537 (Isaa_3) [QHM22064.1]
  C7M31_01538 (Iap_1) [QHM22065.1]
  C7M31_01053 [QHM21582.1]
CBM50+CBM50
  C7M31_00100 (LytE) [QHM20664.1]
CBM50+GHnc
  C7M31_00745 (Isaa_2) [QHM21277.1]
  C7M31_00744 (Isaa_1) [QHM21276.1]